Organism: Aspergillus neoniger CBS 115656. Proteins placed by automatic annotation (unreviewed entries).

Sub-pathway: L-histidine from 5-phospho-alpha-D-ribose 1-diphosphate
Step 1 of 9: ATP phosphoribosyltransferase (EC 2.4.2.17). Genes: BO87DRAFT_380164 (A0A318YYL1)
  1-(5-phospho-beta-D-ribosyl)-ATP + diphosphate = 5-phospho-alpha-D-ribose 1-diphosphate + ATP [RHEA:18473]
Step 3 of 9: phosphoribosyl-AMP cyclohydrolase (EC 3.5.4.19); phosphoribosyl-ATP diphosphatase (EC 3.6.1.31); histidinol dehydrogenase (EC 1.1.1.23). Genes: BO87DRAFT_3568 (A0A318YXG7)
  1-(5-phospho-beta-D-ribosyl)-5'-AMP + H2O = 1-(5-phospho-beta-D-ribosyl)-5-[(5-phospho-beta-D-ribosylamino)methylideneamino]imidazole-4-carboxamide [RHEA:20049]
  1-(5-phospho-beta-D-ribosyl)-ATP + H2O = 1-(5-phospho-beta-D-ribosyl)-5'-AMP + diphosphate + H(+) [RHEA:22828]
  L-histidinol + 2 NAD(+) + H2O = L-histidine + 2 NADH + 3 H(+) [RHEA:20641]
Step 4 of 9: 1-(5-phosphoribosyl)-5-[(5-phosphoribosylamino)methylideneamino]imidazole-4-carboxamide isomerase (EC 5.3.1.16). Genes: BO87DRAFT_459597 (A0A318YME3)
  1-(5-phospho-beta-D-ribosyl)-5-[(5-phospho-beta-D-ribosylamino)methylideneamino]imidazole-4-carboxamide = 5-[(5-phospho-1-deoxy-D-ribulos-1-ylimino)methylamino]-1-(5-phospho-beta-D-ribosyl)imidazole-4-carboxamide [RHEA:15469]
Step 5 of 9: imidazole glycerol-phosphate synthase (EC 4.3.2.10); glutaminase (EC 3.5.1.2). Genes: BO87DRAFT_381082 (A0A318Y4I0)
  5-[(5-phospho-1-deoxy-D-ribulos-1-ylimino)methylamino]-1-(5-phospho-beta-D-ribosyl)imidazole-4-carboxamide + L-glutamine = D-erythro-1-(imidazol-4-yl)glycerol 3-phosphate + 5-amino-1-(5-phospho-beta-D-ribosyl)imidazole-4-carboxamide + L-glutamate + H(+) [RHEA:24793]
  L-glutamine + H2O = L-glutamate + NH4(+) [RHEA:15889]
Step 6 of 9: imidazoleglycerol-phosphate dehydratase (EC 4.2.1.19). Genes: BO87DRAFT_327075 (A0A318YUK1)
  D-erythro-1-(imidazol-4-yl)glycerol 3-phosphate = 3-(imidazol-4-yl)-2-oxopropyl phosphate + H2O [RHEA:11040]
Step 8 of 9: histidinol-phosphatase (EC 3.1.3.15). Genes: BO87DRAFT_358098 (A0A318YK88)
  L-histidinol phosphate + H2O = L-histidinol + phosphate [RHEA:14465]

Not placed at a step:
Other members. Genes: BO87DRAFT_371581 (A0A318Y314)

Pathway: L-histidine biosynthesis (amino-acid biosynthesis) in Aspergillus neoniger CBS 115656.
